Organism: Candidatus Vidania fulgoroideae OLIH, genome GCA_003391315.1 (Betaproteobacteria); 6 of 12 orthologous groups of one pathway present.

- ArgE, Acetylornithine deacetylase (COG0624; EC 3.5.1.16): C9I84_115 (AXN02503.1, 342 aa)
- CarA, Carbamoylphosphate synthase small subunit (COG0505; EC 6.3.5.5): C9I84_075 (AXN02474.1, 356 aa)
- CarB, Carbamoylphosphate synthase large subunit (COG0458; EC 6.3.5.5): C9I84_076 (AXN02475.1, 1045 aa)
- ArgF, Ornithine carbamoyltransferase (COG0078; EC 2.1.3.3): C9I84_096 (AXN02490.1, 281 aa)
- ArgG, Argininosuccinate synthase (COG0137; EC 6.3.4.5): C9I84_146 (AXN02533.1, 403 aa)
- ArgH, Argininosuccinate lyase (COG0165; EC 4.3.2.1): C9I84_050 (AXN02455.1, 464 aa)
Not found in this genome: ArgA (COG1246), ArgJ (COG1364), ArgB (COG0548), ArgC (COG0002), ArgD (COG0160), ArgD (COG4992)

Pathway or system: Arginine biosynthesis.
